EMBL GEMs Clostridium homopropionicum DSM 5847: genome-scale metabolic model of Clostridium homopropionicum DSM 5847
Built automatically with CarveMe from the RefSeq genome (Machado et al. 2018, PMID 30192979).

The model has 1265 reactions, 956 metabolites and 687 genes. Metabolites by compartment: cytosol 702, periplasm 131, extracellular space 123.
The model file names no subsystems; reactions are grouped by the subsystem or pathway that their identifiers have in BiGG, VMH, KEGG or MetaCyc, so a group may be only a fragment of its pathway.

Subsystems (reactions, genes):
- Exchange and demand reactions: 123, 0
- Glycerophospholipid metabolism: 101, 11
- Cell Envelope Biosynthesis: 101, 42
- Nucleotide Salvage Pathway: 91, 55
- Cofactor and Prosthetic Group Biosynthesis: 90, 89
- Transport, Inner Membrane: 81, 33
- Transport: 63, 75
- Alternate Carbon Metabolism: 61, 57
- Transport, Outer Membrane Porin: 53, 1
- Membrane Lipid Metabolism: 49, 25
- Transport, extracellular: 29, 23
- Arginine and proline metabolism: 27, 25
- Inorganic Ion Transport and Metabolism: 26, 16
- Purine and Pyrimidine Biosynthesis: 23, 26
- Tyrosine, Tryptophan, and Phenylalanine Metabolism: 22, 27
- Valine, leucine, and isoleucine metabolism: 17, 16
- Methionine Metabolism: 17, 14
- Reactions with no subsystem: 16, 17
- Glycolysis / Gluconeogenesis: 15, 22
- Threonine and Lysine Metabolism: 13, 21
- Cysteine Metabolism: 12, 14
- Folate Metabolism: 12, 7
- Pyruvate metabolism: 10, 13
- Histidine metabolism: 10, 11
- Murein Recycling: 9, 7
- Citric Acid Cycle: 8, 8
- Amino acids and related molecules: 8, 5
- Pentose phosphate pathway: 8, 8
- Transport, Outer Membrane: 7, 1
- Alanine and Aspartate Metabolism: 7, 9
- Aromatic Compounds Degradation, B Ketoadipate pathway: 6, 1
- Lipids: 6, 5
- Glycine and Serine Metabolism: 6, 9
- Central Metabolism: 6, 9
- Nucleotides and nucleic acids: 5, 1
- Valine, leucine and isoleucine degradation: 5, 5
- Energy Metabolism: 5, 11
- 4 hydroxyphenylacetate catabolism: 4, 2
- Murein Biosynthesis: 4, 3
- Nucleotide Metabolism: 4, 4
- Nitrogen metabolism: 4, 1
- Oxidative Phosphorylation: 4, 6
- Pyrimidine metabolism: 4, 5
- Anaplerotic Reactions: 4, 4
- Amino Acid Metabolism: 4, 6
- Fatty Acid Degradation: 3, 4
- Aromatic Compound degradation: 3, 1
- Fatty acid activation: 3, 1
- Membrane bioenergetics: 3, 2
- Glutamate metabolism: 3, 4
- Tyrosine metabolism: 2, 1
- Butanoate metabolism: 2, 1
- Glycerolipid metabolism: 2, 2
- Tryptophan metabolism: 2, 3
- ATP-driven transport: 2, 8
- Folate biosynthesis: 2, 2
- Riboflavin metabolism: 2, 2
- Fructose and mannose metabolism: 2, 2
- Galactose metabolism: 2, 0
- Glyoxylate and dicarboxylate metabolism: 2, 2
- Methylglyoxal Metabolism: 2, 3
- NAD Metabolism: 2, 3
- Biomass and maintenance functions: 2, 3
- TCA cycle: 2, 2
- Gluconeogenesis: 2, 1
- Respiration: 2, 2
- Benzoate degradation: 1, 1
- Urea cycle and metabolism of amino groups: 1, 0
- Aminosugars metabolism: 1, 0
- Vitamins & Cofactor Biosynthesis: 1, 1
- Vitamins and Cofactor Biosynthesis: 1, 1
- Thiamine metabolism: 1, 1
- IMP Biosynthesis: 1, 1
- Stickland Reaction: 1, 0
- Carbohydrates and related molecules: 1, 0
- Phenylalanine, tyrosine and tryptophan biosynthesis: 1, 2
- Alternate Carbon and Nitrogen source, Amines and Polyamines Metabolism: 1, 0
- Coenzymes and prosthetic groups: 1, 0
- Cellulose Metabolism: 1, 1
- Other Amino Acid Metabolism: 1, 1
- Pyrimidine catabolism: 1, 1
- Fatty Acid Metabolism: 1, 0
- Wood Ljungadhl Pathway: 1, 1
- Phosphate and sulfur: 1, 0
- Putative Transporters: 1, 0
- Glyoxylate Metabolism: 1, 1
- Calvin cycle/Pentose phosphate pathway: 1, 0
- Nitrite metabolism: 1, 1
- Citrate cycle (TCA cycle): 1, 1
- Channel-type facilitator: 1, 4
- Starch and sucrose metabolism: 1, 1
- Photosynthesis: 1, 1
- 1 2 Propanediol Catabolism: 1, 1
- Nicotinate and nicotinamide metabolism: 1, 1
- Purine metabolism: 1, 1
- Nitrate Reduction Pathway: 1, 0
- Starch metabolism: 1, 1
- Nucleotides: 1, 2
- Glycogen and sucrose metabolism: 1, 1
- Alanine, aspartate and glutamate metabolism: 1, 1
- Oxidoreduction of electron transfer metabolites: 1, 0
- Cofactor and Prosthetic Group Metabolism: 1, 2
- Glycine, serine, alanine, and threonine metabolism: 1, 1
- Aminosugar metabolism: 1, 3

Biomass reaction Biomass reaction: 0.000215957 10-Formyltetrahydrofolate + 0.497466 L-Alanine + 0.000215957 S-Adenosyl-L-methionine + 0.286451 L-Arginine + 0.233442 L-Asparagine + 0.233442 L-Aspartate + 52.4155 ATP + 0.00504062 Calcium + 0.00504062 Chloride + 0.000557809 Coenzyme A + 9.68419e-05 Co2+ + 0.129292 CTP + 0.000686609 Cu2+ + 0.0886878 L-Cysteine + 0.0253397 DATP + 0.0261638 DCTP + 0.0261638 DGTP + 0.0253397 DTTP + 0.000215957 Flavin adenine dinucleotide oxidized + 0.00650293 Fe2+ + 0.00756142 Fe3+ + 0.254849 L-Glutamine + 0.254849 L-Glutamate + 0.59329 Glycine + 0.208303 GTP + 47.0666 H2O + 0.0917461 L-Histidine + 0.281354 L-Isoleucine + 0.189029 Potassium + 0.436303 L-Leucine + 0.332324 L-Lysine + 0.148832 L-Methionine + 0.00840103 Magnesium + 0.000215957 5,10-Methylenetetrahydrofolate + 0.000669178 Mn2+ + 9.68419e-05 Menaquinol 8 + 0.00177318 Nicotinamide adenine dinucleotide + 0.000432883 Nicotinamide adenine dinucleotide phosphate + 0.179414 L-Phenylalanine + 0.214074 L-Proline + 0.000215957 Pyridoxal 5'-phosphate + 0.000215957 Riboflavin + 0.208977 L-Serine + 0.004201 Sulfate + 0.000215957 5,6,7,8-Tetrahydrofolate + 0.000215957 Thiamine diphosphate + 0.245675 L-Threonine + 0.0550478 L-Tryptophan + 0.133541 L-Tyrosine + 0.0968419 Undecaprenyl-diphospho-N-acetylmuramoyl-(N-acetylglucosamine)-L-ala-D-glu-meso-2,6-diaminopimeloyl-D-ala-D-ala + 0.139553 UTP + 0.409798 L-Valine + 0.000330231 Zinc => 52.2462 ADP + 52.2462 H+ + 52.242 Phosphate + 0.749462 Diphosphate